TRNA-queuosine biosynthesis in Bordetella genomosp. 10

Class: tRNA modification. Proteins placed by automatic annotation (unreviewed entries).

Member: preQ1 synthase (EC 1.7.1.13). Genes: queF (CAL29_19885, A0A261S0J2)
  7-aminomethyl-7-carbaguanine + 2 NADP(+) = 7-cyano-7-carbaguanine + 2 NADPH + 3 H(+) [RHEA:13409]
Member: tRNA-guanosine(34) preQ1 transglycosylase (EC 2.4.2.29). Genes: tgt (CAL29_26245, A0A261S3N6)
  7-aminomethyl-7-carbaguanine + guanosine(34) in tRNA = 7-aminomethyl-7-carbaguanosine(34) in tRNA + guanine [RHEA:24104]
Member: S-adenosylmethionine:tRNA ribosyltransferase-isomerase (EC 2.4.99.17). Genes: queA (CAL29_26240, A0A261S239)
  7-aminomethyl-7-carbaguanosine(34) in tRNA + S-adenosyl-L-methionine = epoxyqueuosine(34) in tRNA + adenine + L-methionine + 2 H(+) [RHEA:32155]
Member: epoxyqueuosine reductase (EC 1.17.99.6). Genes: queH (CAL29_19605, A0A261RYT8)
  epoxyqueuosine(34) in tRNA + AH2 = queuosine(34) in tRNA + A + H2O [RHEA:32159]
